XMP biosynthesis via salvage pathway in Roseovarius aestuarii

Class: Purine metabolism. Proteins placed by automatic annotation (unreviewed entries).

Sub-pathway: XMP from xanthine
Step 1 of 1: xanthine phosphoribosyltransferase (EC 2.4.2.22); hypoxanthine phosphoribosyltransferase (EC 2.4.2.8). Genes: gpt (ROA7745_01550, A0A1X7BQ79)
  XMP + diphosphate = xanthine + 5-phospho-alpha-D-ribose 1-diphosphate [RHEA:10800]
  IMP + diphosphate = hypoxanthine + 5-phospho-alpha-D-ribose 1-diphosphate [RHEA:17973]
  GMP + diphosphate = guanine + 5-phospho-alpha-D-ribose 1-diphosphate [RHEA:25424]
